PpGpp biosynthesis in Streptococcus ictaluri 707-05

Class: Purine metabolism. Proteins placed by automatic annotation (unreviewed entries).

Sub-pathway: ppGpp from GTP
Step 1 of 2: GTP diphosphokinase (EC 2.7.6.5). Genes: STRIC_0763 (G5JZP9)
  GTP + ATP = guanosine 3'-diphosphate 5'-triphosphate + AMP [RHEA:22088]

Not placed at a step:
Other members. Genes: STRIC_1320 (G5K3F1)
